Organism: Medicago truncatula
Source: MapMan bin assignment (PLAZA 5.0)

Genes assigned to this bin (1):
- Medtr7g107050

MapMan bin: Cellular respiration > glycolysis > methylglyoxal degradation > D-lactate dehydrogenase
Identifier: 2.1.2.4
Parent bin: Cellular respiration > glycolysis > methylglyoxal degradation
